beta-Alanine metabolism in Spongiibacter sp. IMCC21906
Subsystem of KBase model GCF_001010805.1, a genome-scale metabolic model of Spongiibacter sp. IMCC21906. It holds 4 reactions and 17 genes.
The model file names no subsystems; reactions are grouped by the subsystem or pathway that their identifiers have in BiGG, VMH, KEGG or MetaCyc, so a group may be only a fragment of its pathway.

1. 3-Hydroxypropionyl-CoA hydro-lyase (rxn02181_c0), EC 4.2.1.116, 4.2.1.17
   3-Hydroxypropanoyl-CoA <=> H2O + Acrylyl-CoA  (cytosol)
   Genes: IMCC21906_RS04945 and IMCC21906_RS12450 and IMCC21906_RS13440 and IMCC21906_RS13435 and IMCC21906_RS04980 and IMCC21906_RS10585 and IMCC21906_RS13770 and IMCC21906_RS02710 and IMCC21906_RS04950 and IMCC21906_RS02690

2. L-aspartate 1-carboxy-lyase (beta-alanine-forming) (rxn00346_c0), EC 4.1.1.11, 4.1.1.15
   L-Aspartate + H+ => CO2 + beta-Alanine  (cytosol)
   Genes: IMCC21906_RS04215

3. 3-aminopropanal:NAD+ oxidoreductase (rxn00653_c0), EC 1.2.1.-, 1.2.1.19, 1.2.1.3
   NADH + 2 H+ + beta-Alanine <=> H2O + NAD + 3-Aminopropanal  (cytosol)
   Genes: IMCC21906_RS13220 and IMCC21906_RS01910 and IMCC21906_RS03025 and IMCC21906_RS13520 and IMCC21906_RS12610

4. (R)-Pantoate:beta-alanine ligase (AMP-forming) (rxn01791_c0), EC 6.3.2.1
   ATP + beta-Alanine + Pantoate => PPi + AMP + 2 H+ + PAN  (cytosol)
   Genes: IMCC21906_RS04220

Genes: IMCC21906_RS04945, IMCC21906_RS12450, IMCC21906_RS13440, IMCC21906_RS13435, IMCC21906_RS04980, IMCC21906_RS10585, IMCC21906_RS13770, IMCC21906_RS02710, IMCC21906_RS04950, IMCC21906_RS02690, IMCC21906_RS04215, IMCC21906_RS13220, IMCC21906_RS01910, IMCC21906_RS03025, IMCC21906_RS13520, IMCC21906_RS12610, IMCC21906_RS04220